# Multi-process regulation > TOR (Target Of Rapamycin) signalling > TOR kinase substrates > TOR-dependent ribosomal protein S6 kinase (S6K)

Organism: Fragaria vesca
Source: MapMan bin assignment (PLAZA 5.0)

Genes assigned to this bin (3):
- FvH4_2g23201
- FvH4_5g16040
- FvH4_6g09640

Identifier: 27.10.2.1
Parent bin: Multi-process regulation > TOR (Target Of Rapamycin) signalling > TOR kinase substrates
